One subsystem of EMBL GEMs Marinococcus halotolerans DSM 16375, a genome-scale metabolic model of Marinococcus halotolerans DSM 16375: 45 reactions and 13 genes.
The model file names no subsystems; reactions are grouped by the subsystem or pathway that their identifiers have in BiGG, VMH, KEGG or MetaCyc, so a group may be only a fragment of its pathway.

1. Acyl-CoA dehydrogenase (hexanoyl-CoA), EC 1.3.99.3
   Flavin adenine dinucleotide oxidized + Hexanoyl-CoA (n-C6:0CoA) ⇌ Flavin adenine dinucleotide reduced + Trans-Hex-2-enoyl-CoA  (cytosol)

2. 3-hydroxyacyl-CoA dehydratase (3-hydroxyhexanoyl-CoA), EC 4.2.1.74
   (S)-3-Hydroxyhexanoyl-CoA ⇌ H2O + Trans-Hex-2-enoyl-CoA  (cytosol)
   Genes: WP_022794775.1

3. Acyl-CoA dehydrogenase (octanoyl-CoA), EC 1.3.99.3
   Flavin adenine dinucleotide oxidized + Octanoyl-CoA (n-C8:0CoA) ⇌ Flavin adenine dinucleotide reduced + Trans-Oct-2-enoyl-CoA  (cytosol)

4. 3-hydroxyacyl-CoA dehydratase (3-hydroxyoctanoyl-CoA), EC 4.2.1.74
   (S)-3-Hydroxyoctanoyl-CoA ⇌ H2O + Trans-Oct-2-enoyl-CoA  (cytosol)
   Genes: WP_022794775.1

5. Acyl-CoA dehydrogenase (dodecanoyl-CoA), EC 1.3.99.3
   Dodecanoyl-CoA (n-C12:0CoA) + Flavin adenine dinucleotide oxidized → Trans-Dodec-2-enoyl-CoA + Flavin adenine dinucleotide reduced  (cytosol)

6. 3-hydroxyacyl-CoA dehydratase (3-hydroxydodecanoyl-CoA), EC 4.2.1.74
   (S)-3-Hydroxydodecanoyl-CoA ⇌ Trans-Dodec-2-enoyl-CoA + H2O  (cytosol)
   Genes: WP_022794775.1

7. Acyl-CoA dehydrogenase (tetradecanoyl-CoA), EC 1.3.99.3
   Flavin adenine dinucleotide oxidized + Tetradecanoyl-CoA (n-C14:0CoA) ⇌ Flavin adenine dinucleotide reduced + Trans-Tetradec-2-enoyl-CoA  (cytosol)

8. 3-cis-2-trans-enoyl-CoA isomerase, EC 5.3.3.8
   Tetradecenoyl-CoA (n-C14:1CoA) ⇌ Trans-Tetradec-2-enoyl-CoA  (cytosol)
   Genes: WP_022792905.1

9. 3-hydroxyacyl-CoA dehydratase (3-hydroxytetradecanoyl-CoA), EC 4.2.1.74
   (S)-3-Hydroxytetradecanoyl-CoA ⇌ H2O + Trans-Tetradec-2-enoyl-CoA  (cytosol)
   Genes: WP_022794775.1

10. 3-cis-2-trans-enoyl-CoA isomerase, EC 5.3.3.8
   Hexadecenoyl-CoA (n-C16:1CoA) ⇌ Trans-Hexadec-2-enoyl-CoA  (cytosol)
   Genes: WP_022792905.1

11. Acyl-CoA dehydrogenase (hexadecanoyl-CoA), EC 1.3.99.3
   Flavin adenine dinucleotide oxidized + Palmitoyl-CoA (n-C16:0CoA) ⇌ Flavin adenine dinucleotide reduced + Trans-Hexadec-2-enoyl-CoA  (cytosol)

12. 3-hydroxyacyl-CoA dehydratase (3-hydroxyhexadecanoyl-CoA), EC 4.2.1.74
   (S)-3-Hydroxyhexadecanoyl-CoA ⇌ H2O + Trans-Hexadec-2-enoyl-CoA  (cytosol)
   Genes: WP_022794775.1

13. 3-cis-2-trans-enoyl-CoA isomerase, EC 5.3.3.8
   Octadecenoyl-CoA (n-C18:1CoA) ⇌ Trans-Octadec-2-enoyl-CoA  (cytosol)
   Genes: WP_022792905.1

14. 3-hydroxyacyl-CoA dehydratase (3-hydroxyoctadecanoyl-CoA), EC 4.2.1.134
   (S)-3-Hydroxyoctadecanoyl-CoA ⇌ H2O + Trans-Octadec-2-enoyl-CoA  (cytosol)

15. Acetyl-CoA C-acetyltransferase, EC 2.3.1.9
   2 Acetyl-CoA ⇌ Acetoacetyl-CoA + Coenzyme A  (cytosol)
   Genes: WP_022794004.1 or WP_022794776.1 or WP_027847140.1

16. 3-hydroxyacyl-CoA dehydrogenase (acetoacetyl-CoA), EC 1.1.1.35
   Acetoacetyl-CoA + H+ + Nicotinamide adenine dinucleotide - reduced ⇌ (S)-3-Hydroxybutanoyl-CoA + Nicotinamide adenine dinucleotide  (cytosol)
   Genes: WP_022792402.1 or WP_022794775.1

17. 3-hydroxyacyl-CoA dehydratase (3-hydroxybutanoyl-CoA), EC 4.2.1.55
   (S)-3-Hydroxybutanoyl-CoA ⇌ Crotonoyl-CoA + H2O  (cytosol)
   Genes: WP_022794775.1

18. 3-hydroxyacyl-CoA dehydrogenase (acetoacetyl-CoA), EC 1.1.1.35
   (S)-3-Hydroxybutanoyl-CoA + Nicotinamide adenine dinucleotide → Acetoacetyl-CoA + H+ + Nicotinamide adenine dinucleotide - reduced  (cytosol)
   Genes: WP_022792905.1 or WP_022794647.1

19. Acetyl-CoA C-acyltransferase (butanoyl-CoA) (r), EC 2.3.1.9
   Acetyl-CoA + Butanoyl-CoA ⇌ 3-Oxohexanoyl-CoA + Coenzyme A  (cytosol)
   Genes: WP_022794004.1 or WP_022794776.1 or WP_027847140.1

20. 3-hydroxyacyl-CoA dehydrogenase (3-oxohexanoyl-CoA), EC 1.1.1.35
   3-Oxohexanoyl-CoA + H+ + Nicotinamide adenine dinucleotide - reduced ⇌ (S)-3-Hydroxyhexanoyl-CoA + Nicotinamide adenine dinucleotide  (cytosol)
   Genes: WP_022792402.1 or WP_022794775.1

21. 3-hydroxyacyl-CoA dehydrogenase (3-oxohexanoyl-CoA), EC 1.1.1.35
   (S)-3-Hydroxyhexanoyl-CoA + Nicotinamide adenine dinucleotide → 3-Oxohexanoyl-CoA + H+ + Nicotinamide adenine dinucleotide - reduced  (cytosol)
   Genes: WP_022792905.1 or WP_022794647.1

22. Acetyl-CoA C-acyltransferase (hexanoyl-CoA) (r), EC 2.3.1.9
   Acetyl-CoA + Hexanoyl-CoA (n-C6:0CoA) ⇌ 3-Oxooctanoyl-CoA + Coenzyme A  (cytosol)
   Genes: WP_022794776.1 or WP_027847140.1

23. 3-hydroxyacyl-CoA dehydrogenase (3-oxooctanoyl-CoA), EC 1.1.1.35
   3-Oxooctanoyl-CoA + H+ + Nicotinamide adenine dinucleotide - reduced ⇌ (S)-3-Hydroxyoctanoyl-CoA + Nicotinamide adenine dinucleotide  (cytosol)
   Genes: WP_022792402.1 or WP_022794775.1

24. 3-hydroxyacyl-CoA dehydrogenase (3-oxooctanoyl-CoA), EC 1.1.1.35
   (S)-3-Hydroxyoctanoyl-CoA + Nicotinamide adenine dinucleotide → 3-Oxooctanoyl-CoA + H+ + Nicotinamide adenine dinucleotide - reduced  (cytosol)
   Genes: WP_022792905.1 or WP_022794647.1

25. Acetyl-CoA C-acyltransferase (octanoyl-CoA) (r), EC 2.3.1.9
   Acetyl-CoA + Octanoyl-CoA (n-C8:0CoA) ⇌ 3-Oxodecanoyl-CoA + Coenzyme A  (cytosol)
   Genes: WP_022794776.1 or WP_027847140.1

26. 3-hydroxyacyl-CoA dehydrogenase (3-oxodecanoyl-CoA), EC 1.1.1.35
   3-Oxodecanoyl-CoA + H+ + Nicotinamide adenine dinucleotide - reduced ⇌ (S)-3-Hydroxydecanoyl-CoA + Nicotinamide adenine dinucleotide  (cytosol)
   Genes: WP_022792402.1 or WP_022794775.1

27. 3-hydroxyacyl-CoA dehydratase (3-hydroxydecanoyl-CoA), EC 4.2.1.74
   (S)-3-Hydroxydecanoyl-CoA ⇌ Trans-Dec-2-enoyl-CoA + H2O  (cytosol)
   Genes: WP_022794775.1

28. Acyl-CoA dehydrogenase (decanoyl-CoA), EC 1.3.99.3
   Decanoyl-CoA (n-C10:0CoA) + Flavin adenine dinucleotide oxidized ⇌ Trans-Dec-2-enoyl-CoA + Flavin adenine dinucleotide reduced  (cytosol)

29. 3-hydroxyacyl-CoA dehydrogenase (3-oxodecanoyl-CoA), EC 1.1.1.35
   (S)-3-Hydroxydecanoyl-CoA + Nicotinamide adenine dinucleotide → 3-Oxodecanoyl-CoA + H+ + Nicotinamide adenine dinucleotide - reduced  (cytosol)
   Genes: WP_022792905.1 or WP_022794647.1

30. Acetyl-CoA C-acyltransferase (decanoyl-CoA) (r), EC 2.3.1.9
   3-Oxododecanoyl-CoA + Coenzyme A → Acetyl-CoA + Decanoyl-CoA (n-C10:0CoA)  (cytosol)
   Genes: WP_022794776.1 or WP_027847140.1

31. Acetyl-CoA C-acyltransferase (dodecanoyl-CoA) (r), EC 2.3.1.9
   Acetyl-CoA + Dodecanoyl-CoA (n-C12:0CoA) ⇌ 3-Oxotetradecanoyl-CoA + Coenzyme A  (cytosol)
   Genes: WP_022794776.1 or WP_027847140.1

32. 3-hydroxyacyl-CoA dehydrogenase (3-oxotetradecanoyl-CoA), EC 1.1.1.35
   3-Oxotetradecanoyl-CoA + H+ + Nicotinamide adenine dinucleotide - reduced ⇌ (S)-3-Hydroxytetradecanoyl-CoA + Nicotinamide adenine dinucleotide  (cytosol)
   Genes: WP_022792402.1 or WP_022794775.1

33. 3-hydroxyacyl-CoA dehydrogenase (3-oxotetradecanoyl-CoA), EC 1.1.1.35
   (S)-3-Hydroxytetradecanoyl-CoA + Nicotinamide adenine dinucleotide → 3-Oxotetradecanoyl-CoA + H+ + Nicotinamide adenine dinucleotide - reduced  (cytosol)
   Genes: WP_022792905.1 or WP_022794647.1

34. Acetyl-CoA C-acyltransferase (tetradecanoyl-CoA) (r), EC 2.3.1.9
   Acetyl-CoA + Tetradecanoyl-CoA (n-C14:0CoA) ⇌ 3-Oxohexadecanoyl-CoA + Coenzyme A  (cytosol)
   Genes: WP_022794776.1 or WP_027847140.1

35. 3-hydroxyacyl-CoA dehydrogenase (3-oxohexadecanoyl-CoA), EC 1.1.1.35
   3-Oxohexadecanoyl-CoA + H+ + Nicotinamide adenine dinucleotide - reduced ⇌ (S)-3-Hydroxyhexadecanoyl-CoA + Nicotinamide adenine dinucleotide  (cytosol)
   Genes: WP_022792402.1 or WP_022794775.1

36. 3-hydroxyacyl-CoA dehydrogenase (3-oxohexadecanoyl-CoA), EC 1.1.1.35
   (S)-3-Hydroxyhexadecanoyl-CoA + Nicotinamide adenine dinucleotide → 3-Oxohexadecanoyl-CoA + H+ + Nicotinamide adenine dinucleotide - reduced  (cytosol)
   Genes: WP_022792905.1 or WP_022794647.1

37. Acetyl-CoA acyltransferase (hexadecanoyl-CoA), (r)
   3-Oxooctadecanoyl-CoA + Coenzyme A ⇌ Acetyl-CoA + Palmitoyl-CoA (n-C16:0CoA)  (cytosol)

38. Acetyl-CoA carboxylase, EC 6.4.1.2
   Acetyl-CoA + ATP + Bicarbonate → ADP + H+ + Malonyl-CoA + Phosphate  (cytosol)
   Genes: WP_022792246.1 and WP_022793099.1 and WP_022793212.1 and WP_022793214.1 and WP_027847226.1

39. Malonyl-CoA-ACP transacylase, EC 2.3.1.86
   Acyl carrier protein + Malonyl-CoA ⇌ Coenzyme A + Malonyl-[acyl-carrier protein]  (cytosol)

40. Malonyl-ACP decarboxylase, EC 4.1.1.87
   H+ + Malonyl-[acyl-carrier protein] → Acetyl-ACP + CO2  (cytosol)
   Genes: WP_022793237.1

41. Acetyl-CoA ACP transacylase, EC 2.3.1.86
   Acyl carrier protein + Acetyl-CoA ⇌ Acetyl-ACP + Coenzyme A  (cytosol)

42. 3-hydroxyacyl-CoA dehydrogenase (3-oxododecanoyl-CoA), EC 1.1.1.35
   3-Oxododecanoyl-CoA + H+ + Nicotinamide adenine dinucleotide - reduced ⇌ (S)-3-Hydroxydodecanoyl-CoA + Nicotinamide adenine dinucleotide  (cytosol)
   Genes: WP_022792402.1 or WP_022794775.1

43. 3-hydroxyacyl-CoA dehydrogenase (3-oxododecanoyl-CoA), EC 1.1.1.35
   (S)-3-Hydroxydodecanoyl-CoA + Nicotinamide adenine dinucleotide → 3-Oxododecanoyl-CoA + H+ + Nicotinamide adenine dinucleotide - reduced  (cytosol)
   Genes: WP_022792905.1 or WP_022794647.1

44. 3-hydroxyacyl-CoA dehydrogenase (3-oxooctadecanoyl-CoA), peroxisomal, EC 1.1.1.35
   3-Oxooctadecanoyl-CoA + H+ + Nicotinamide adenine dinucleotide - reduced ⇌ (S)-3-Hydroxyoctadecanoyl-CoA + Nicotinamide adenine dinucleotide  (cytosol)
   Genes: WP_022792402.1

45. 3-hydroxyacyl-CoA dehydrogenase (3-oxooctadecanoyl-CoA), EC 1.1.1.35
   (S)-3-Hydroxyoctadecanoyl-CoA + Nicotinamide adenine dinucleotide → 3-Oxooctadecanoyl-CoA + H+ + Nicotinamide adenine dinucleotide - reduced  (cytosol)
   Genes: WP_022792905.1

Genes: WP_022794004.1, WP_022794776.1, WP_027847140.1, WP_022792246.1, WP_022793099.1, WP_022793212.1, WP_022793214.1, WP_027847226.1, WP_022792905.1, WP_022794775.1, WP_022792402.1, WP_022794647.1, WP_022793237.1

Subsystem: Membrane Lipid Metabolism